L-phenylalanine biosynthesis in Bernardetia litoralis DSM 6794

Class: Amino-acid biosynthesis. Proteins placed by automatic annotation (unreviewed entries).

Sub-pathway: phenylpyruvate from prephenate
Step 1 of 1: prephenate dehydratase (EC 4.2.1.51). Genes: Fleli_0303 (I4AFQ5)
  prephenate + H(+) = 3-phenylpyruvate + CO2 + H2O [RHEA:21648]
